Protein modification > lipidation > glycophosphatidylinositol (GPI) anchor addition > GPI pre-assembly > mannosyltransferase-III (PIG-B)
Pisum sativum, MapMan bin assignment (PLAZA 5.0)

Identifier: 18.3.4.1.5
Parent bin: Protein modification > lipidation > glycophosphatidylinositol (GPI) anchor addition > GPI pre-assembly

Genes assigned to this bin (2):
- Psat4g010400
- Psat4g048080
